Purine synthesis in Bifidobacterium longum ERR2221409
Subsystem of AGORA2 Bifidobacterium longum ERR2221409, a genome-scale metabolic model of Bifidobacterium longum ERR2221409, version 2.01. It holds 11 reactions and 10 genes.

1. adenylsuccinate lyase (ADSL1r), EC 4.3.2.2
   N6-(1,2-Dicarboxyethyl)-AMP <=> AMP + Fumarate  (cytosol)
   Genes: ERR2221409.contigs.RAST.CDS.683
   Rhea 16856; KEGG R01083; MetaNetX MNXR95493

2. adenylosuccinate lyase (ADSL2r), EC 4.3.2.2
   (S)-2-[5-Amino-1-(5-phospho-D-ribosyl)imidazole-4-carboxamido]succinate <=> 5-Amino-1-(5-Phospho-D-ribosyl)imidazole-4-carboxamide + Fumarate  (cytosol)
   Genes: ERR2221409.contigs.RAST.CDS.683
   MetaNetX MNXR95494

3. Phosphoribosylaminoimidazolecarboxamide Formyltransferase (AICART), EC 2.1.2.3
   10-Formyltetrahydrofolate + 5-Amino-1-(5-Phospho-D-ribosyl)imidazole-4-carboxamide <=> 5-Formamido-1-(5-phospho-D-ribosyl)imidazole-4-carboxamide + 5,6,7,8-Tetrahydrofolate  (cytosol)
   Genes: ERR2221409.contigs.RAST.CDS.413 and ERR2221409.contigs.RAST.CDS.413
   Rhea 22195; KEGG R04560; MetaNetX MNXR95639

4. IMP Cyclohydrolase (IMPC), EC 2.1.2.3, 3.5.4.10
   H2O + IMP <=> 5-Formamido-1-(5-phospho-D-ribosyl)imidazole-4-carboxamide  (cytosol)
   Genes: ERR2221409.contigs.RAST.CDS.413 and ERR2221409.contigs.RAST.CDS.413
   Rhea 18448; KEGG R01127; MetaNetX MNXR100783

5. Glutamine Phosphoribosyldiphosphate Amidotransferase (GLUPRT), EC 2.4.2.14
   L-glutamine + H2O + 5-Phospho-alpha-D-ribose 1-diphosphate => L-glutamate + Diphosphate + 5-Phospho-beta-D-ribosylamine  (cytosol)
   Genes: ERR2221409.contigs.RAST.CDS.1891
   Rhea 14908; KEGG R01072; MetaNetX MNXR100287

6. phosphoribosylglycinamide synthetase (PRAGS), EC 6.3.4.13
   ATP + Glycine + 5-Phospho-beta-D-ribosylamine => ADP + N1-(5-Phospho-D-ribosyl)glycinamide + H+ + phosphate  (cytosol)
   Genes: ERR2221409.contigs.RAST.CDS.1893
   MetaNetX MNXR69784

7. GAR transformylase-T (GART), EC 2.1.2.-
   ATP + Formate + N1-(5-Phospho-D-ribosyl)glycinamide => ADP + N2-Formyl-N1-(5-phospho-D-ribosyl)glycinamide + H+ + phosphate  (cytosol)
   Genes: ERR2221409.contigs.RAST.CDS.1873
   MetaNetX MNXR2552

8. Phosphoribosylformylglycinamidine Synthase (PRFGS), EC 6.3.5.3
   ATP + N2-Formyl-N1-(5-phospho-D-ribosyl)glycinamide + L-glutamine + H2O => ADP + 2-(Formamido)-N1-(5-phospho-D-ribosyl)acetamidine + L-glutamate + H+ + phosphate  (cytosol)
   Genes: ERR2221409.contigs.RAST.CDS.1876 and ERR2221409.contigs.RAST.CDS.1876 and unknown gene
   MetaNetX MNXR103165

9. phosphoribosylaminoimidazole synthase (PRAIS), EC 6.3.3.1
   ATP + 2-(Formamido)-N1-(5-phospho-D-ribosyl)acetamidine => ADP + 5-amino-1-(5-phospho-D-ribosyl)imidazole + 2 H+ + phosphate  (cytosol)
   Genes: ERR2221409.contigs.RAST.CDS.1892
   MetaNetX MNXR103157

10. Phosphoribosylaminoimidazole carboxylase (AIRC4), EC 4.1.1.21
   5-amino-1-(5-phospho-D-ribosyl)imidazole + ATP + Bicarbonate => 5-amino-1-(5-phospho-D-ribosyl)imidazole-4-carboxylate + ADP + H+ + phosphate  (cytosol)
   Genes: ERR2221409.contigs.RAST.CDS.1899 and ERR2221409.contigs.RAST.CDS.1900
   MetaNetX MNXR79878

11. phosphoribosylaminoimidazolesuccinocarboxamide synthase (PRASCSi), EC 6.3.2.6
   5-amino-1-(5-phospho-D-ribosyl)imidazole-4-carboxylate + L-aspartate + ATP => (S)-2-[5-Amino-1-(5-phospho-D-ribosyl)imidazole-4-carboxamido]succinate + ADP + H+ + phosphate  (cytosol)
   Genes: ERR2221409.contigs.RAST.CDS.1875
   MetaNetX MNXR103158